One subsystem of EMBL GEMs Clostridium novyi NT, a genome-scale metabolic model of Clostridium novyi NT: 4 reactions and 5 genes.
The model file names no subsystems; reactions are grouped by the subsystem or pathway that their identifiers have in BiGG, VMH, KEGG or MetaCyc, so a group may be only a fragment of its pathway.

1. Calcium transport via ABC system, EC 3.6.3.8
   ATP [cytosol] + H2O [cytosol] + Calcium [extracellular space] -> ADP [cytosol] + Calcium [cytosol] + H+ [cytosol] + Phosphate [cytosol]
   Genes: NT01CX_RS08220

2. Nitrate reductase (Ubiquinol-8)
   2 H+ [cytosol] + Nitrate [cytosol] + Ubiquinol-8 [cytosol] -> H2O [cytosol] + Nitrite [cytosol] + Ubiquinone-8 [cytosol] + 2 H+ [extracellular space]

3. Nitrite Reductase (NADH), EC 1.7.1.4
   5 H+ + 3 NADH + Nitrite -> 2 H2O + 3 NAD+ + Ammonium  (cytosol)
   Genes: NT01CX_RS00540

4. Thioredoxin reductase (NADPH), EC 1.8.1.9
   H+ + NADPH + Oxidized thioredoxin -> NADP+ + Reduced thioredoxin  (cytosol)
   Genes: trxA or NT01CX_RS01460 or trxB

Subsystem: Oxidative Phosphorylation